Tyrosine metabolism - Bilophila wadsworthia
KEGG pathway bws00350
Organism: Bilophila wadsworthia (Prokaryotes > Bacteria > Thermodesulfobacteriota > Bilophila)
Derived from the reference map by orthology, which does not show that the pathway is active here.
Only part of this genome's gene assignments is listed here.
Class: Metabolism > Amino acid metabolism

Reactions
* 3,4-Dihydroxyphenylethyleneglycol <=> 3,4-Dihydroxymandelaldehyde. 3,4-Dihydroxyphenylethyleneglycol + NAD+ <=> 3,4-Dihydroxymandelaldehyde + NADH + H+ (R04880, EC 1.1.1.1). Catalysed by alcohol dehydrogenase: WCP94_000842, WCP94_003264.
